A KEGG organism pathway
Organism: Pseudoduganella umbonata (Prokaryotes > Bacteria > Betaproteobacteria > Pseudoduganella)
Genes are placed on KEGG's reference pathway by orthology. The organism may not use every step.

[Reaction sequence 1]
Step 1: D-Galactose <=> alpha-D-Galactose (R10619, EC 5.1.3.3). Catalysed by aldose 1-epimerase: FCL38_09890, FCL38_10165, FCL38_17320.
Step 2: alpha-D-Galactose => alpha-D-Galactose 1-phosphate. ATP + alpha-D-Galactose <=> ADP + alpha-D-Galactose 1-phosphate (R01092, EC 2.7.1.6). Catalysed by galactokinase: galK (FCL38_07140).
Step 3: alpha-D-Galactose 1-phosphate + UDP-glucose <=> UDP-alpha-D-galactose + D-Glucose 1-phosphate. UDP-glucose + alpha-D-Galactose 1-phosphate <=> D-Glucose 1-phosphate + UDP-alpha-D-galactose (R00955, EC 2.7.7.12). Catalysed by UDPglucose--hexose-1-phosphate uridylyltransferase: FCL38_07145.
Step 4: UDP-alpha-D-galactose <=> UDP-glucose. UDP-glucose <=> UDP-alpha-D-galactose (R00291, EC 5.1.3.2). Catalysed by UDP-glucose 4-epimerase: galE (FCL38_28210).

[Further reactions]
UDP-alpha-D-galactose <=> UDP-alpha-D-galactofuranose (R00505, EC 5.4.99.9). Catalysed by UDP-galactopyranose mutase: glf (FCL38_01885).
2-Dehydro-3-deoxy-D-galactonate => 2-Dehydro-3-deoxy-6-phospho-D-galactonate. ATP + 2-Dehydro-3-deoxy-D-galactonate <=> ADP + 2-Dehydro-3-deoxy-6-phospho-D-galactonate (R03387, EC 2.7.1.58). Catalysed by 2-dehydro-3-deoxygalactonokinase: FCL38_21120.
2-Dehydro-3-deoxy-6-phospho-D-galactonate => D-Glyceraldehyde 3-phosphate. 2-Dehydro-3-deoxy-6-phospho-D-galactonate <=> Pyruvate + D-Glyceraldehyde 3-phosphate (R01064, EC 4.1.2.21). Catalysed by 2-dehydro-3-deoxyphosphogalactonate aldolase: FCL38_21125.
D-Tagatose 6-phosphate <=> D-Tagatose 1,6-bisphosphate. D-Tagatose 6-phosphate + ATP <=> D-Tagatose 1,6-bisphosphate + ADP (R03236, EC 2.7.1.11). Catalysed by ATP-dependent phosphofructokinase / diphosphate-dependent phosphofructokinase: FCL38_17605.
D-Tagatose 1,6-bisphosphate <=> Glycerone phosphate + D-Glyceraldehyde 3-phosphate (R01069, EC 4.1.2.40). Catalysed by D-tagatose-1,6-bisphosphate aldolase subunit GatZ/KbaZ: FCL38_10835.
Lactose => alpha-D-Glucose + D-Galactose. Lactose + H2O <=> alpha-D-Glucose + D-Galactose (R01678, EC 3.2.1.23). Catalysed by beta-galactosidase: FCL38_02075, FCL38_02205, FCL38_03375, FCL38_03410, FCL38_03915, FCL38_07095, FCL38_07220, FCL38_07370, FCL38_10390.
alpha-D-Glucose <=> alpha-D-Glucose 6-phosphate. ATP + alpha-D-Glucose <=> ADP + alpha-D-Glucose 6-phosphate (R01786, EC 2.7.1.2). Catalysed by glucokinase: FCL38_08310, FCL38_14945, FCL38_26470.
Galactan => D-Galactose. Galactan + H2O <=> D-Galactose + Galactan (R01105, EC 3.2.1.23). Catalysed by beta-galactosidase: FCL38_02075, FCL38_02205, FCL38_03375, FCL38_03410, FCL38_03915, FCL38_07095, FCL38_07220, FCL38_07370, FCL38_10390; beta-galactosidase: FCL38_10115, FCL38_21130.
alpha-D-Galactosyl-(1->3)-1D-myo-inositol <=> D-Galactose + myo-Inositol. alpha-D-Galactosyl-(1->3)-1D-myo-inositol + H2O <=> myo-Inositol + D-Galactose (R01194, EC 3.2.1.22). Catalysed by alpha-galactosidase: FCL38_02070, FCL38_08330, FCL38_08350, FCL38_10810, FCL38_10845, FCL38_30525.
Raffinose => Sucrose. Raffinose + H2O <=> D-Galactose + Sucrose (R01103, EC 3.2.1.22). Catalysed by alpha-galactosidase: FCL38_02070, FCL38_08330, FCL38_08350, FCL38_10810, FCL38_10845, FCL38_30525.
Sucrose => D-Glucose + D-Fructose. Sucrose + H2O <=> D-Fructose + D-Glucose (R00801, EC 3.2.1.20, 3.2.1.26). Catalysed by alpha-glucosidase: FCL38_09865, FCL38_14950; beta-fructofuranosidase: FCL38_08020.
Raffinose => Melibiose. Raffinose + H2O <=> Melibiose + D-Fructose (R02410, EC 3.2.1.26). Catalysed by beta-fructofuranosidase: FCL38_08020.
Melibiose => D-Galactose + D-Glucose. Melibiose + H2O <=> D-Galactose + D-Glucose (R01101, EC 3.2.1.22). Catalysed by alpha-galactosidase: FCL38_02070, FCL38_08330, FCL38_08350, FCL38_10810, FCL38_10845, FCL38_30525.
Stachyose => D-Galactose + Raffinose. Stachyose + H2O <=> Raffinose + D-Galactose (R03634, EC 3.2.1.22). Catalysed by alpha-galactosidase: FCL38_02070, FCL38_08330, FCL38_08350, FCL38_10810, FCL38_10845, FCL38_30525.
Stachyose => D-Gal alpha 1->6D-Gal alpha 1->6D-Glucose. Stachyose + H2O <=> D-Gal alpha 1->6D-Gal alpha 1->6D-Glucose + D-Fructose (R03635, EC 3.2.1.26). Catalysed by beta-fructofuranosidase: FCL38_08020.
D-Gal alpha 1->6D-Gal alpha 1->6D-Glucose => Melibiose + D-Galactose. D-Gal alpha 1->6D-Gal alpha 1->6D-Glucose + H2O <=> D-Galactose + Melibiose (R05549, EC 3.2.1.22). Catalysed by alpha-galactosidase: FCL38_02070, FCL38_08330, FCL38_08350, FCL38_10810, FCL38_10845, FCL38_30525.
D-Glucose 1-phosphate <=> UDP-glucose. UTP + D-Glucose 1-phosphate <=> Diphosphate + UDP-glucose (R00289, EC 2.7.7.9). Catalysed by UTP--glucose-1-phosphate uridylyltransferase: galU (FCL38_08835).
D-Glucose 1-phosphate <=> alpha-D-Glucose 6-phosphate (R00959, EC 5.4.2.2). Catalysed by phosphoglucomutase: FCL38_14975; phosphomannomutase / phosphoglucomutase: FCL38_16195.
3-beta-D-Galactosyl-sn-glycerol <=> Glycerol + D-Galactose. 3-beta-D-Galactosyl-sn-glycerol + H2O <=> D-Galactose + Glycerol (R01104, EC 3.2.1.22). Catalysed by alpha-galactosidase: FCL38_02070, FCL38_08330, FCL38_08350, FCL38_10810, FCL38_10845, FCL38_30525.
Epimelibiose <=> D-Mannose + D-Galactose. Epimelibiose + H2O <=> D-Mannose + D-Galactose (R01329, EC 3.2.1.22). Catalysed by alpha-galactosidase: FCL38_02070, FCL38_08330, FCL38_08350, FCL38_10810, FCL38_10845, FCL38_30525.
Melibiitol <=> D-Sorbitol + D-Galactose. Melibiitol + H2O <=> D-Sorbitol + D-Galactose (R02926, EC 3.2.1.22). Catalysed by alpha-galactosidase: FCL38_02070, FCL38_08330, FCL38_08350, FCL38_10810, FCL38_10845, FCL38_30525.
D-Galactosamine 6-phosphate => D-Tagatose 6-phosphate. D-Galactosamine 6-phosphate + H2O <=> D-Tagatose 6-phosphate + Ammonia (R08365, EC 3.5.99.-). Catalysed by D-galactosamine 6-phosphate deaminase/isomerase: FCL38_10830.

[Other genes on the map]
FCL38_29650: glycoside hydrolase family 27 protein

This pathway is Galactose metabolism - Pseudoduganella umbonata.
KEGG pathway mum00052
Class: Metabolism > Carbohydrate metabolism

[Modules complete in this genome]
Galactose degradation, Leloir pathway, galactose => alpha-D-glucose-1P (M00632)
UDP-Gal biosynthesis, Gal => UDP-Gal (M00554)
UDP-Galf biosynthesis, UDP-Glc => UDP-Galf (M01004)
